Organism: Eucalyptus grandis
Source: MapMan bin assignment (PLAZA 5.0)

Genes assigned to this bin (16):
Eucgr.B01235, Eucgr.C01179, Eucgr.C02653, Eucgr.C04059, Eucgr.G00012, Eucgr.H03726, Eucgr.J00713, Eucgr.J01486, Eucgr.K03124, LOC104424446, LOC104433348, LOC104434674, LOC104443842, LOC104448346, LOC104450406, LOC104456658

MapMan bin: Protein homeostasis > protein quality control > Hsp90 chaperone system > chaperone (Hsp90)
Identifier: 19.1.6.1
Parent bin: Protein homeostasis > protein quality control > Hsp90 chaperone system
